A KEGG organism pathway
Organism: Streptomyces noursei ZPM (Prokaryotes > Bacteria > Actinomycetota > Streptomyces)
Projected from a reference pathway through KEGG orthologs, so not all of it need apply to this organism.

[Reaction sequence 1]
(1) D-Glucose 1-phosphate => dTDP-glucose. dTTP + D-Glucose 1-phosphate <=> Diphosphate + dTDP-glucose (R02328, EC 2.7.7.24). Catalysed by glucose-1-phosphate thymidylyltransferase: SAZ_34385.
(2) dTDP-glucose => dTDP-4-oxo-6-deoxy-D-glucose. dTDP-glucose <=> dTDP-4-oxo-6-deoxy-D-glucose + H2O (R06513, EC 4.2.1.46). Catalysed by dTDP-glucose 4,6-dehydratase: SAZ_34320.
(3) dTDP-4-oxo-6-deoxy-D-glucose <=> dTDP-4-dehydro-beta-L-rhamnose (R06514, EC 5.1.3.13). Catalysed by dTDP-4-dehydrorhamnose 3,5-epimerase: SAZ_06190.
(4) dTDP-4-dehydro-beta-L-rhamnose => dTDP-L-rhamnose. dTDP-L-rhamnose + NADP+ <=> dTDP-4-dehydro-beta-L-rhamnose + NADPH + H+ (R02777, EC 1.1.1.133). Catalysed by dTDP-4-dehydrorhamnose reductase: SAZ_10800.

[Reaction sequence 2 (genes listed for only part of it)]
(1) dTDP-4-oxo-6-deoxy-D-glucose => dTDP-3,4-dioxo-2,6-dideoxy-D-glucose. dTDP-4-oxo-6-deoxy-D-glucose <=> dTDP-3,4-dioxo-2,6-dideoxy-D-glucose + H2O (R05518, EC 4.2.1.159). Catalysed by dTDP-4-dehydro-6-deoxy-alpha-D-glucopyranose 2,3-dehydratase: SAZ_34335.
(2) dTDP-3,4-dioxo-2,6-dideoxy-D-glucose => dTDP-4-oxo-2,6-dideoxy-D-allose. Reaction R11051. No gene is listed for this step.
(3) dTDP-4-oxo-2,6-dideoxy-D-allose => dTDP-3-methyl-4-oxo-2,6-dideoxy-D-glucose. S-Adenosyl-L-methionine + dTDP-4-oxo-2,6-dideoxy-D-allose <=> S-Adenosyl-L-homocysteine + dTDP-3-methyl-4-oxo-2,6-dideoxy-D-glucose (R08933, EC 2.1.1.-). Catalysed by NDP-4-keto-2,6-dideoxyhexose 3-C-methyltransferase: SAZ_34400.
(4) dTDP-3-methyl-4-oxo-2,6-dideoxy-D-glucose <=> dTDP-3-methyl-4-oxo-2,6-dideoxy-L-allose (R08934, EC 5.1.3.-). Catalysed by 5-epimerase: SAZ_34380.
(5) dTDP-3-methyl-4-oxo-2,6-dideoxy-L-allose => dTDP-L-mycarose. Reaction R06436. No gene is listed for this step.

[Reaction sequence 3 (genes listed for only part of it)]
(1) dTDP-4-oxo-6-deoxy-D-glucose => dTDP-3,4-dioxo-2,6-dideoxy-D-glucose. Reaction R05518 (SAZ_34335), as in step 1 of reaction sequence 2.
(2) dTDP-3,4-dioxo-2,6-dideoxy-D-glucose => dTDP-4-oxo-2,6-dideoxy-D-allose. Reaction R11051. No gene is listed for this step.
(3) dTDP-4-oxo-2,6-dideoxy-D-allose <=> dTDP-4-oxo-2,6-dideoxy-L-mannose (R06433, EC 5.1.3.-). Catalysed by 5-epimerase: SAZ_34380.
(4) dTDP-4-oxo-2,6-dideoxy-L-mannose => dTDP-3-O-methyl-4-oxo-2,6-dideoxy-L-mannose. S-Adenosyl-L-methionine + dTDP-4-oxo-2,6-dideoxy-L-mannose <=> S-Adenosyl-L-homocysteine + dTDP-3-O-methyl-4-oxo-2,6-dideoxy-L-mannose (R11041, EC 2.1.1.-). Catalysed by 3-O-methyltransferase: SAZ_34395.
(5) dTDP-3-O-methyl-4-oxo-2,6-dideoxy-L-mannose => dTDP-L-oleandrose. Reaction R11042. No gene is listed for this step.

[Reaction sequence 4 (genes listed for only part of it)]
(1) dTDP-4-oxo-6-deoxy-D-glucose => dTDP-3,4-dioxo-2,6-dideoxy-D-glucose. Reaction R05518 (SAZ_34335), as in step 1 of reaction sequence 2.
(2) dTDP-3,4-dioxo-2,6-dideoxy-D-glucose => dTDP-4-oxo-2,6-dideoxy-D-glucose. dTDP-3,4-dioxo-2,6-dideoxy-D-glucose + NADPH + H+ <=> dTDP-4-oxo-2,6-dideoxy-D-glucose + NADP+ (R05526, EC 1.1.1.384). Catalysed by dTDP-3,4-didehydro-2,6-dideoxy-alpha-D-glucose 3-reductase: SAZ_34340.
(3) dTDP-4-oxo-2,6-dideoxy-D-glucose => dTDP-4-oxo-2,3,6-trideoxy-D-glucose. dTDP-4-oxo-2,6-dideoxy-D-glucose + Reduced ferredoxin + H+ <=> dTDP-4-oxo-2,3,6-trideoxy-D-glucose + H2O + Oxidized ferredoxin (R08930, EC 4.2.1.164). Catalysed by dTDP-4-dehydro-2,6-dideoxy-D-glucose 3-dehydratase: SAZ_34325.
(4) dTDP-4-oxo-2,3,6-trideoxy-D-glucose => dTDP-4-amino-2,3,4,6-tetradeoxy-D-glucose. Reaction R08931. No gene is listed for this step.
(5) dTDP-4-amino-2,3,4,6-tetradeoxy-D-glucose => dTDP-D-forosamine. Reaction R08932. No gene is listed for this step.

[Further reactions]
  dTDP-3-N,N-dimethylamino-2,3,6-trideoxy-4-keto-D-glucose <=> dTDP-3-N,N-dimethylamino-4-oxo-2,3,6-trideoxy-L-allose (R11046, EC 5.1.3.-). Catalysed by 5-epimerase: SAZ_34380.
  dTDP-6-deoxy-beta-L-talose <=> dTDP-L-rhamnose (R10279, EC 5.1.3.25). Catalysed by dTDP-L-rhamnose 4-epimerase: SAZ_41160.

[Compounds on the reference map, across all species]
D-Glucose 1-phosphate; dTDP-4-dehydro-beta-L-rhamnose; dTDP-glucose; dTDP-6-deoxy-beta-L-talose; dTDP-L-rhamnose; dTDP-4-amino-4,6-dideoxy-D-glucose; dTDP-D-glucuronate; dTDP-3,4-dioxo-2,6-dideoxy-D-glucose; dTDP-D-fucose; dTDP-4-dimethylamino-4,6-dideoxy-5-C-methyl-D-allose; dTDP-4-oxo-5-C-methyl-L-rhamnose; dTDP-4-amino-4,6-dideoxy-5-C-methyl-D-allose; dTDP-4-oxo-6-deoxy-D-glucose; dTDP-3-oxo-6-deoxy-D-glucose; dTDP-3-oxo-4,6-dideoxy-D-glucose; dTDP-3-amino-3,4,6-trideoxy-D-glucose; dTDP-D-desosamine; dTDP-6-deoxy-D-allose; dTDP-3-methyl-4-oxo-2,6-dideoxy-L-allose; dTDP-L-mycarose; Maltol; dTDP-L-megosamine; dTDP-L-olivose; dTDP-L-oleandrose; dTDP-4-oxo-2,6-dideoxy-D-glucose; dTDP-3-amino-3,6-dideoxy-D-glucose; dTDP-4-oxo-6-deoxy-D-allose; dTDP-4-oxo-2,6-dideoxy-L-mannose; dTDP-4-oxo-2,6-dideoxy-D-allose; dTDP-D-mycaminose; dTDP-3-amino-2,3,6-trideoxy-4-keto-D-glucose; dTDP-5-dimethyl-L-lyxose; dTDP-3-oxo-2,6-dideoxy-D-glucose; dTDP-2,6-dideoxy-D-kanosamine; dTDP-D-angolosamine; dTDP-4-oxo-2,3,6-trideoxy-D-glucose; dTDP-4-amino-2,3,4,6-tetradeoxy-D-glucose; dTDP-D-forosamine; dTDP-3-methyl-4-oxo-2,6-dideoxy-D-glucose; dTDP-3-amino-3,6-dideoxy-alpha-D-galactopyranose; dTDP-3-dimethylamino-3,6-dideoxy-alpha-D-galactopyranose; dTDP-3-dehydro-6-deoxy-alpha-D-galactopyranose; dTDP-3-acetamido-3,6-dideoxy-alpha-D-galactopyranose; dTDP-alpha-D-fucofuranose; dTDP-3-O-methyl-4-oxo-2,6-dideoxy-L-mannose; dTDP-3-N,N-dimethylamino-2,3,6-trideoxy-4-keto-D-glucose; dTDP-3-N,N-dimethylamino-4-oxo-2,3,6-trideoxy-L-allose; dTDP-4-hydroxyamino-4,6-dideoxy-alpha-D-glucose; dTDP-4-deoxy-4-thio-alpha-D-digitoxose; dTDP-3-O-methyl-beta-L-rhamnose; dTDP-4-oxo-alpha-D-xylose; dTDP-4-oxo-2-deoxy-alpha-D-pentos-2-ene; dTDP-4-oxo-2-deoxy-beta-L-xylose; dTDP-4-amino-2,4-dideoxy-beta-L-xylose; dTDP-4-methylamino-2,4-dideoxy-beta-L-xylose; dTDP-4-ethylamino-3-O-methyl-2,4-dideoxy-L-threo-pentopyranose; dTDP-3-methyl-4-oxo-alpha-D-ribopyranose; dTDP-madurosamine

This pathway is Polyketide sugar unit biosynthesis - Streptomyces noursei ZPM.
KEGG pathway sall00523
Class: Metabolism > Metabolism of terpenoids and polyketides

[Modules complete in this genome]
  dTDP-L-Rha biosynthesis, Glc-1P => dTDP-L-Rha (M00793)

[Related pathways]
  Novobiocin biosynthesis; Staurosporine biosynthesis; Amino sugar and nucleotide sugar metabolism; Streptomycin biosynthesis; Biosynthesis of enediyne antibiotics
